Organism: Fragaria vesca
Source: MapMan bin assignment (PLAZA 5.0)

Transporter (3):
FvH4_2g18020, FvH4_5g15510, FvH4_4g32040

MapMan bin: Phytohormone action > abscisic acid > transport
Identifier: 11.1.4
Parent bin: Phytohormone action > abscisic acid
Child terms with annotated genes: Phytohormone action > abscisic acid > transport > abscisic acid transporter (AIT) (3)
